bile acid 7alpha-dehydroxylation in Hypericibacter adhaerens
Subsystem of Hypericibacter-adhaerens (paromita98/RECONSTRUCTION-OF-GENOME-SCALE-METABOLIC-MODEL), a genome-scale metabolic model of Hypericibacter adhaerens. It holds 23 reactions and 3 genes.

1. Cholate:CoA ligase (AMP-forming) (rxn02014_c0), EC 6.2.1.7, 6.2.1.29
   ATP + CoA + Cholate => PPi + AMP + Choloyl-CoA  (cytosol)

2. BAIAEUBSP-RXN (rxn36658_c0), EC 1.1.1.395
   NAD + Choloyl-CoA <=> 2 H+ + NADH + 3-dehydrocholoyl-CoA  (cytosol)

3. BAI3OXO-OXRED-RXN (rxn19220_c0), EC 1.3.1.115
   NAD + 3-dehydrocholoyl-CoA => H+ + NADH + 3-dehydro-delta4-choloyl-CoA  (cytosol)
   Genes: NZ_CP042582_1_1207913_1205892 or NZ_CP042582_1_4030412_4028457 or NZ_CP042582_1_5189848_5191866

4. BA7DEHYDRA-RXN (rxn19214_c0), EC 4.2.1.106
   3-dehydro-delta4-choloyl-CoA => H2O + 12alpha-hydroxy-3-oxochol-4,6-dien-24-oyl-CoA  (cytosol)

5. bile acid CoA-transferase (rxn90079_c0), EC 2.8.3.25, 3.1.2.26
   H+ + Cholate + 12alpha-hydroxy-3-oxochol-4,6-dien-24-oyl-CoA => Choloyl-CoA + 12alpha-Hydroxy-3-oxochola-4,6-dienoate  (cytosol)

6. Chenodeoxycholate:CoA ligase (AMP-forming) (rxn02794_c0), EC 6.2.1.7, 6.2.1.29
   ATP + CoA + Chenodiol => PPi + AMP + Chenodeoxycholoyl-CoA  (cytosol)

7. 3-hydroxy bile acid-CoA-ester 3-dehydrogenase (rxn46416_c0), EC 1.1.1.395
   NAD + Chenodeoxycholoyl-CoA <=> 2 H+ + NADH + 3-dehydrochenodeoxycholoyl-CoA  (cytosol)

8. 3-oxocholoyl-CoA 4-desaturase (rxn41945_c0), EC 1.3.1.115
   NAD + 3-dehydrochenodeoxycholoyl-CoA <=> H+ + NADH + 7alpha-hydroxy-3-oxochol-4-en-24-oyl-CoA  (cytosol)
   Genes: NZ_CP042582_1_1207913_1205892 or NZ_CP042582_1_4030412_4028457 or NZ_CP042582_1_5189848_5191866

9. rxn43831_c0, EC 4.2.1.106
   7alpha-hydroxy-3-oxochol-4-en-24-oyl-CoA <=> H2O + 3-oxo-delta4,6-7-deoxy-chenodeoxycholoyl-CoA  (cytosol)

10. bile acid CoA-transferase (rxn90080_c0), EC 2.8.3.25, 3.1.2.26
   H+ + Chenodiol + 3-oxo-delta4,6-7-deoxy-chenodeoxycholoyl-CoA => Chenodeoxycholoyl-CoA + 3-oxochol-4,6-dienoate-c0  (cytosol)

11. 3alpha-Hydroxy-5beta-cholanate:NAD+ oxidoreductase (rxn02890_c0), EC 1.1.1.52
   NAD + Lithocholate <=> H+ + NADH + 3-Oxo-5beta-cholanate  (cytosol)

12. 3alpha,7alpha-Dihydroxy-5beta-cholestanate:CoA ligase (AMP-forming) (rxn03107_c0), EC 6.2.1.7, 6.2.1.29
   ATP + CoA + 3alpha,7alpha-Dihydroxy-5beta-cholestanate => PPi + AMP + 3alpha,7alpha-Dihydroxy-5beta-cholestanoyl-CoA  (cytosol)

13. 3alpha,7alpha,12alpha-Trihydroxy-5beta-cholestanate:CoA ligase (AMP-forming) (rxn03145_c0), EC 6.2.1.7, 6.2.1.29
   ATP + CoA + 3alpha,7alpha,12alpha-Trihydroxy-5beta-cholestanate => PPi + AMP + 3alpha,7alpha,12alpha-Trihydroxy-5beta-cholestanoyl-CoA  (cytosol)

14. deoxycholoyl-CoA hydrolase (rxn05048_c0), EC 2.8.3.25, 3.1.2.26
   H2O + Deoxycholoyl-CoA => 2 H+ + CoA + Deoxycholate  (cytosol)

15. 3alpha-hydroxycholanate dehydrogenase (NAD+) utilizing DCA (rxn45097_c0), EC 1.1.1.52
   NAD + Deoxycholate <=> H+ + NADH + (5beta,12alpha)-12-hydroxy-3-oxocholan-24-oate  (cytosol)

16. 7alpha,12alpha-dihydroxy-3-oxochol-4-enoate hydro-lyase (rxn05066_c0), EC 4.2.1.106
   7alpha,12alpha-Dihydroxy-3-oxochol-4-enoate => H2O + 12alpha-Hydroxy-3-oxochola-4,6-dienoate  (cytosol)

17. 3alpha,7alpha-dihydroxy-5beta-cholestanate:CoA ligase (AMP-forming) (rxn14212_c0), EC 6.2.1.7, 6.2.1.29
   3 H+ + ATP + CoA + 3alpha,7alpha-Dihydroxy-5beta-cholestanate => PPi + AMP + (25R)-3alpha,7alpha-Dihydroxy-5beta-cholestanoyl-CoA  (cytosol)

18. 3alpha,7alpha,12alpha-trihydroxy-5beta-cholestanoate:CoA ligase(AMP-forming) (rxn14296_c0), EC 6.2.1.7, 6.2.1.29
   ATP + CoA + 3alpha,7alpha,12alpha-Trihydroxy-5beta-cholestanate => PPi + AMP + (25R)-3alpha,7alpha,12alpha-Trihydroxy-5beta-cholestan-26-oyl-CoA  (cytosol)

19. 3alpha,7alpha,12alpha-Trihydroxy-5beta-cholestanate:CoA ligase (AMP-forming) (rxn15477_c0), EC 6.2.1.7, 6.2.1.29
   3 H+ + ATP + CoA + 3alpha,7alpha,12alpha-Trihydroxy-5beta-cholestanate => PPi + AMP + (25S)-3alpha,7alpha,12alpha-Trihydroxy-5beta-cholestan-26-oyl-CoA  (cytosol)

20. 3,7,12-trioxo-5beta-cholanate dehydrogenase (rxn21854_c0), EC 1.1.1.52
   NAD + Cholate <=> H+ + NADH + (5beta,7alpha,12alpha)-7,12-dihydroxy-3-oxocholan-24-oate  (cytosol)

21. rxn43871_c0, EC 1.3.1.114
   H+ + NADH + 12-alpha-hydroxy-3 oxochol-4-enoate => NAD + (5beta,12alpha)-12-hydroxy-3-oxocholan-24-oate  (cytosol)

22. 3-alpha hydroxysteroid dehydrogenase, NAD+ dependent (rxn90075_c0), EC 1.1.1.52
   NAD [cytosol] + Cholate [extracellular space] <=> H+ [cytosol] + NADH [cytosol] + (5beta,7alpha,12alpha)-7,12-dihydroxy-3-oxocholan-24-oate [extracellular space]

23. 3-dehydro-bile acid Δ4,6-reductase (rxn90082_c0), EC 1.3.1.114
   H+ + NADH + 3-oxochol-4-en-24-oate-c0 => NAD + 3-Oxo-5beta-cholanate  (cytosol)

Genes: NZ_CP042582_1_1207913_1205892, NZ_CP042582_1_4030412_4028457, NZ_CP042582_1_5189848_5191866